Peptidoglycan biosynthesis in Comamonas serinivorans

Class: Cell wall biogenesis. Proteins placed by automatic annotation (unreviewed entries).

Member: D-alanine--D-alanine ligase (EC 6.3.2.4). Genes: ddl (CCO03_17535, A0A1Y0ESH2)
  2 D-alanine + ATP = D-alanyl-D-alanine + ADP + phosphate + H(+) [RHEA:11224]
Member: UDP-N-acetylmuramate dehydrogenase (EC 1.3.1.98). Genes: murB (CCO03_17430, A0A1Y0ES57)
  UDP-N-acetyl-alpha-D-muramate + NADP(+) = UDP-N-acetyl-3-O-(1-carboxyvinyl)-alpha-D-glucosamine + NADPH + H(+) [RHEA:12248]
Member: glutamate racemase (EC 5.1.1.3). Genes: murI (CCO03_11570, A0A1Y0ETE9)
  L-glutamate = D-glutamate [RHEA:12813]
Member: UDP-N-acetylmuramoyl-L-alanine--D-glutamate ligase (EC 6.3.2.9). Genes: murD (CCO03_17555, A0A1Y0ERM1)
  UDP-N-acetyl-alpha-D-muramoyl-L-alanine + D-glutamate + ATP = UDP-N-acetyl-alpha-D-muramoyl-L-alanyl-D-glutamate + ADP + phosphate + H(+) [RHEA:16429]
Member: UDP-N-acetylglucosamine 1-carboxyvinyltransferase (EC 2.5.1.7). Genes: murA (CCO03_03655, A0A1Y0EKK9)
  phosphoenolpyruvate + UDP-N-acetyl-alpha-D-glucosamine = UDP-N-acetyl-3-O-(1-carboxyvinyl)-alpha-D-glucosamine + phosphate [RHEA:18681]
Member: UDP-N-acetylmuramate--L-alanine ligase (EC 6.3.2.8). Genes: murC (CCO03_17540, A0A1Y0ES56)
  UDP-N-acetyl-alpha-D-muramate + L-alanine + ATP = UDP-N-acetyl-alpha-D-muramoyl-L-alanine + ADP + phosphate + H(+) [RHEA:23372]
Member: UDP-N-acetylmuramoyl-L-alanyl-D-glutamate--2,6-diaminopimelate ligase (EC 6.3.2.13). Genes: murE (CCO03_17570, A0A1Y0EU27)
  UDP-N-acetyl-alpha-D-muramoyl-L-alanyl-D-glutamate + meso-2,6-diaminopimelate + ATP = UDP-N-acetyl-alpha-D-muramoyl-L-alanyl-gamma-D-glutamyl-meso-2,6-diaminopimelate + ADP + phosphate + H(+) [RHEA:23676]
Member: peptidoglycan glycosyltransferase (EC 2.4.99.28). Genes: mtgA (CCO03_03055, A0A1Y0EJN7), mrdB (CCO03_03115, A0A1Y0EK51), CCO03_10670 (A0A1Y0ENW1), CCO03_16195 (A0A1Y0ERX2), ftsW (CCO03_17550, A0A1Y0ESP2), CCO03_12850 (A0A1Y0ETU4)
  [GlcNAc-(1->4)-Mur2Ac(oyl-L-Ala-gamma-D-Glu-L-Lys-D-Ala-D-Ala)](n)-di-trans,octa-cis-undecaprenyl diphosphate + beta-D-GlcNAc-(1->4)-Mur2Ac(oyl-L-Ala-gamma-D-Glu-L-Lys-D-Ala-D-Ala)-di-trans,octa-cis-undecaprenyl diphosphate = [GlcNAc-(1->4)-Mur2Ac(oyl-L-Ala-gamma-D-Glu-L-Lys-D-Ala-D-Ala)](n+1)-di-trans,octa-cis-undecaprenyl diphosphate + di-trans,octa-cis-undecaprenyl diphosphate + H(+) [RHEA:23708]
Member: UDP-N-acetylmuramoyl-tripeptide--D-alanyl-D-alanine ligase (EC 6.3.2.10). Genes: murF (CCO03_17565, A0A1Y0ERG1)
  D-alanyl-D-alanine + UDP-N-acetyl-alpha-D-muramoyl-L-alanyl-gamma-D-glutamyl-meso-2,6-diaminopimelate + ATP = UDP-N-acetyl-alpha-D-muramoyl-L-alanyl-gamma-D-glutamyl-meso-2,6-diaminopimeloyl-D-alanyl-D-alanine + ADP + phosphate + H(+) [RHEA:28374]
Member: phospho-N-acetylmuramoyl-pentapeptide-transferase (EC 2.7.8.13). Genes: mraY (CCO03_17560, A0A1Y0ERG3)
  UDP-N-acetyl-alpha-D-muramoyl-L-alanyl-gamma-D-glutamyl-meso-2,6-diaminopimeloyl-D-alanyl-D-alanine + di-trans,octa-cis-undecaprenyl phosphate = di-trans,octa-cis-undecaprenyl diphospho-N-acetyl-alpha-D-muramoyl-L-alanyl-D-glutamyl-meso-2,6-diaminopimeloyl-D-alanyl-D-alanine + UMP [RHEA:28386]
Member: undecaprenyldiphospho-muramoylpentapeptide beta-N-acetylglucosaminyltransferase (EC 2.4.1.227). Genes: murG (CCO03_17545, A0A1Y0ES90)
  di-trans,octa-cis-undecaprenyl diphospho-N-acetyl-alpha-D-muramoyl-L-alanyl-D-glutamyl-meso-2,6-diaminopimeloyl-D-alanyl-D-alanine + UDP-N-acetyl-alpha-D-glucosamine = di-trans,octa-cis-undecaprenyl diphospho-[N-acetyl-alpha-D-glucosaminyl-(1->4)]-N-acetyl-alpha-D-muramoyl-L-alanyl-D-glutamyl-meso-2,6-diaminopimeloyl-D-alanyl-D-alanine + UDP + H(+) [RHEA:31227]
Other members. Genes: CCO03_00075 (A0A1Y0EIL5), murJ (CCO03_04165, A0A1Y0EK15), CCO03_06485 (A0A1Y0ELA0), ftsI (CCO03_17575, A0A1Y0ERQ0)
